Organism: Micromonas commoda
Source: MapMan bin assignment (PLAZA 5.0)

Genes assigned to this bin (2):
- MCO01G618
- MCO12G446

MapMan bin: Solute transport > carrier-mediated transport > MFS superfamily > SP family > hexose transporter (SGB/GlcT)
Identifier: 24.2.2.1.1
Parent bin: Solute transport > carrier-mediated transport > MFS superfamily > SP family
